Organism: Brassica oleracea
Source: MapMan bin assignment (PLAZA 5.0)

Genes assigned to this bin (3):
- BolC2t11067H
- BolC6t40084H
- BolC7t43770H

MapMan bin: Protein modification > glycosylation > N-linked glycosylation > oligosaccharyl transferase (OST) complex > component OST1
Identifier: 18.1.1.5.1
Parent bin: Protein modification > glycosylation > N-linked glycosylation > oligosaccharyl transferase (OST) complex
